# Tyrosine metabolism - Marinobacter flavimaris
KEGG pathway mfli00350
Organism: Marinobacter flavimaris (Prokaryotes > Bacteria > other Gammaproteobacteria > Marinobacter)
Derived from the reference map by orthology, which does not show that the pathway is active here.
Only part of this genome's gene assignments is listed here.
Class: Metabolism > Amino acid metabolism

[Reactions]
- L-Tyrosine <=> 3-(4-Hydroxyphenyl)pyruvate. L-Tyrosine + 2-Oxoglutarate <=> 3-(4-Hydroxyphenyl)pyruvate + L-Glutamate (R00734, EC 2.6.1.1, 2.6.1.9). Catalysed by aspartate aminotransferase: ACGK9W_14405; histidinol-phosphate aminotransferase: hisC (ACGK9W_04355), hisC (ACGK9W_10025).
- 3,4-Dihydroxyphenylethyleneglycol <=> 3,4-Dihydroxymandelaldehyde. 3,4-Dihydroxyphenylethyleneglycol + NAD+ <=> 3,4-Dihydroxymandelaldehyde + NADH + H+ (R04880, EC 1.1.1.1). Catalysed by alcohol dehydrogenase: ACGK9W_04495.
